Menaquinone biosynthesis in Curtobacterium flaccumfaciens pv. flaccumfaciens BRIP 70614

Genome GCF_017909455.1 (Actinomycetota); 9 of 12 orthologous groups present.

- MenF, Isochorismate synthase (COG1169; EC 5.4.4.2): JG550_RS12485 (WP_111032002.1, 419 aa)
- MenD, 2-succinyl-5-enolpyruvyl-6-hydroxy-3-cyclohexene-1-carboxylate synthase (COG1165; EC 2.2.1.9): JG550_RS12490 (WP_209131393.1, 582 aa)
- MenH, 2-succinyl-6-hydroxy-2,4-cyclohexadiene-1-carboxylate synthase (COG0596; EC 4.2.99.20): JG550_RS00345 (WP_209049117.1, 247 aa), JG550_RS01835 (WP_209129105.1, 356 aa), JG550_RS02040 (WP_209129069.1, 231 aa), JG550_RS03050 (WP_209128961.1, 243 aa), JG550_RS05335 (WP_209130346.1, 279 aa), JG550_RS06245 (WP_209130545.1, 393 aa), JG550_RS07855 (WP_209130849.1, 308 aa), JG550_RS08120 (WP_209130915.1, 282 aa), JG550_RS08160 (WP_209130927.1, 266 aa), JG550_RS08320 (WP_209130961.1, 461 aa), JG550_RS08995 (WP_209132188.1, 392 aa), JG550_RS09020 (WP_209132182.1, 293 aa), JG550_RS09655 (WP_244993107.1, 330 aa), JG550_RS10500 (WP_163343553.1, 336 aa), JG550_RS13020 (WP_111032061.1, 278 aa), JG550_RS13105 (WP_244993171.1, 301 aa), JG550_RS14275 (WP_209131514.1, 257 aa), JG550_RS14555 (WP_244993224.1, 925 aa), JG550_RS15550 (WP_209129896.1, 367 aa), JG550_RS15680 (WP_209129866.1, 261 aa), JG550_RS16860 (WP_110863248.1, 273 aa), JG550_RS17665 (WP_111038732.1, 272 aa), JG550_RS17755 (WP_111038765.1, 293 aa), JG550_RS18000 (WP_164941291.1, 172 aa), JG550_RS18125 (WP_128781675.1, 259 aa)
- MenE/FadK, O-succinylbenzoic acid-CoA ligase (COG0318; EC 6.2.1.26): JG550_RS03965 (WP_209130108.1, 573 aa), JG550_RS04890 (WP_071405488.1, 560 aa), JG550_RS09855 (WP_209132034.1, 498 aa), JG550_RS10435 (WP_209131915.1, 1298 aa), JG550_RS11015 (WP_210388796.1, 1090 aa), JG550_RS11255 (WP_209131757.1, 921 aa), JG550_RS12510 (WP_209131215.1, 379 aa), JG550_RS14310 (WP_209131733.1, 528 aa), JG550_RS14555 (WP_244993224.1, 925 aa)
- MenB, 1,4-dihydroxy-2-naphthoyl-CoA synthase (COG0447; EC 4.1.3.36): JG550_RS12515 (WP_071406303.1, 309 aa)
- FadM, 1,4-dihydroxy-2-naphthoyl-CoA hydrolase (COG0824; EC 3.1.2.28): JG550_RS05105 (WP_111024200.1, 150 aa), JG550_RS07020 (WP_111023777.1, 147 aa), JG550_RS17340 (WP_209129570.1, 181 aa)
- MenA, 1,4-dihydroxy-2-naphthoate polyprenyltransferase (COG1575; EC 2.5.1.74): JG550_RS12505 (WP_209049900.1, 333 aa)
- Add, 6-amino-6-deoxyfutalosine deaminase (COG1816; EC 3.5.4.40): JG550_RS11830 (WP_111022313.1, 370 aa)
- MtnN, Futalosine hydrolase (COG0775; EC 3.2.2.26): JG550_RS03495 (WP_110864380.1, 235 aa)
Not found in this genome: MenC (COG1441), MqnA (COG1427), MqnD (COG2107)
